RNA biosynthesis > RNA polymerase II-dependent transcription > transcription co-activation > SAGA complex > SPT recruitment module > component HAF/TAF1
Brachypodium distachyon, MapMan bin assignment (PLAZA 5.0)

Identifier: 15.3.4.3.3.4
Parent bin: RNA biosynthesis > RNA polymerase II-dependent transcription > transcription co-activation > SAGA complex > SPT recruitment module

Genes assigned to this bin (1):
- LOC100835170 (transcription initiation factor TFIID subunit 1)
